L-cysteine biosynthesis in Paenilisteria riparia FSL S10-1204

Class: Amino-acid biosynthesis. Proteins placed by automatic annotation (unreviewed entries).

Sub-pathway: L-cysteine from L-serine
Step 1 of 2: serine O-acetyltransferase (EC 2.3.1.30). Genes: PRIP_00080 (W7DCQ4)
  L-serine + acetyl-CoA = O-acetyl-L-serine + CoA [RHEA:24560]
Step 2 of 2: cysteine synthase (EC 2.5.1.47). Genes: PRIP_07923 (W7D9I5)
  O-acetyl-L-serine + hydrogen sulfide = L-cysteine + acetate [RHEA:14829]
